XMP biosynthesis via de novo pathway in Natrinema versiforme JCM 10478

Class: Purine metabolism. Proteins placed by automatic annotation (unreviewed entries).

Sub-pathway: XMP from IMP
Step 1 of 1: IMP dehydrogenase (EC 1.1.1.205). Genes: guaB (C489_17932, L9XQZ6)
  IMP + NAD(+) + H2O = XMP + NADH + H(+) [RHEA:11708]
